Pathway: Small cell lung cancer - Castor canadensis (American beaver)
KEGG pathway ccan05222
Organism: Castor canadensis (American beaver) (Eukaryotes > Animals > Mammals > Rodents)
Derived from the reference map by orthology, which does not show that the pathway is active here.
Class: Human Diseases > Cancer: specific types

[Interactions and regulation (reference wiring, genes placed by orthology)]
Retinoate/9-cis-Retinoic acid has lost its interaction with the complex of Rxra/Rxrb/Rxrg + Rarb.
Bcl2 inhibits Bax.
Tp53 has lost its interaction with Cdkn1a, Gadd45b/Gadd45g/Gadd45a, Bax, Bak1, Ddb2 and Polk.
Cycs/109679656 [CYC]/109690717 [CYC] has lost its interaction with Casp9.
Casp9 has lost its interaction with Casp3/109678444 [CASP3].
Apaf1 has lost its interaction with Casp9.
E2f1 group (E2f1, E2f2, E2f3, 109693815 [transcription factor E2F2]) dissociates from Rb1.
The complex of Max + Myc induces expression of the complex of Cdk4/Cdk6/109684667 [CDK6] + Ccnd1 and Cks2/Cks1b.
The complex of Max + Myc inhibits Zbtb17.
Zbtb17 induces expression of Cdkn2b.
Cdkn2b inhibits the complex of Cdk4/Cdk6/109684667 [CDK6] + Ccnd1.
The complex of Cdk4/Cdk6/109684667 [CDK6] + Ccnd1 phosphorylates Rb1.
Cks2/Cks1b activates Skp2.
Skp2 inhibits Cdkn1b.
Cdkn1b inhibits the complex of Ccne1/Ccne2 + Cdk2.
The complex of Ccne1/Ccne2 + Cdk2 phosphorylates Rb1.
Lamc1 group (Lamc1, Lamb1, Lama2, Lama1, Fn1, Col4a5, Col4a6, Col4a2, Col4a1, Col4a4, Col4a3, Lama3, Lama5, Lama4, Lamb2, Lamb3, Lamb4, Lamc2, Lamc3, 109685428 [COL4A], 109675263 [LAMA3_5]) activates the complex of Itgb1 + Itga2b group (Itga2b, Itga2, Itga3, Itga6, Itgav).
The complex of Itgb1 + Itga2b group activates Ptk2.
Ptk2 activates Pik3cd group (Pik3cd, Pik3ca, Pik3r3, Pik3r1, 109682554 [PIK3R1_2_3]).
Pik3cd group is linked to Akt3/Akt2/Akt1 via Phosphatidylinositol-3,4,5-trisphosphate.
Akt3/Akt2/Akt1 activates Chuk/Ikbkb/Ikbkg by phosphorylation.
Chuk/Ikbkb/Ikbkg phosphorylates Nfkbia.
Nfkbia dissociates from Nfkb1/Rela.
Nfkb1/Rela induces expression of Ccnd1, Birc2 group (Birc2, Birc3, Xiap, Birc7), Bcl2l1, Traf1 group (Traf1, Traf2, Traf3, Traf6, Traf4, Traf5), Ptgs2 and Nos2.
Pten/109689441 [PTEN] has lost its interaction with Phosphatidylinositol-3,4,5-trisphosphate.

[Genes]
Pik3cd (109681900): phosphatidylinositol 4,5-bisphosphate 3-kinase catalytic subunit delta isoform isoform X1 [K00922; EC 2.7.1.153]
Pik3ca (109689664): phosphatidylinositol 4,5-bisphosphate 3-kinase catalytic subunit alpha isoform isoform X1 [K00922; EC 2.7.1.153]
Pten (109689440): phosphatidylinositol 3,4,5-trisphosphate 3-phosphatase and dual-specificity protein phosphatase PTEN [K01110; EC 3.1.3.16, 3.1.3.48, 3.1.3.67]
109689441: uncharacterized protein LOC109689441 [K01110; EC 3.1.3.16, 3.1.3.48, 3.1.3.67]
Fhit (109682010): bis(5'-adenosyl)-triphosphatase [K01522; EC 3.6.1.29]
Apaf1 (109690039): apoptotic protease-activating factor 1 isoform X1 [K02084]
Cdk4 (109686224): cyclin-dependent kinase 4 [K02089; EC 2.7.11.22]
109684667: CTD kinase subunit alpha-like [K02091; EC 2.7.11.22]
Cdk6 (109684671): cyclin-dependent kinase 6-like [K02091; EC 2.7.11.22]
Bax (109682703): apoptosis regulator BAX [K02159]
Bcl2 (109693757): apoptosis regulator Bcl-2 [K02161]
109678444: caspase-3 [K02187; EC 3.4.22.56]
Casp3 (109678454): caspase-3-like [K02187; EC 3.4.22.56]
Cdk2 (109698572): cyclin-dependent kinase 2 isoform X1 [K02206; EC 2.7.11.22]
Cks2 (109684521): cyclin-dependent kinase regulatory subunit CKS1 [K02219]
Cks1b (109687984): cyclin-dependent kinase regulatory subunit CKS1 [K02219]
Nfkb1 (109682963): nuclear factor NF-kappa-B p105 subunit [K02580]
Pik3r3 (109682432): phosphatidylinositol 3-kinase regulatory subunit gamma [K02649]
109682554: phosphatidylinositol 3-kinase regulatory subunit beta [K02649]
Pik3r1 (109694666): phosphatidylinositol 3-kinase regulatory subunit alpha isoform X1 [K02649]
Traf1 (109699424): TNF receptor-associated factor 1 [K03172]
Traf2 (109699331): TNF receptor-associated factor 2 isoform X1 [K03173; EC 2.3.2.27]
Traf3 (109688807): TNF receptor-associated factor 3 isoform X1 [K03174]
Traf6 (109693564): TNF receptor-associated factor 6 [K03175; EC 2.3.2.27]
Polk (109699936): LOW QUALITY PROTEIN: DNA polymerase kappa-like [K03511; EC 2.7.7.7]
Skp2 (109702695): S-phase kinase-associated protein 2 [K03875]
Myc (109699943): myc proto-oncogene protein [K04377]
Casp9 (109692548): caspase-9 isoform X1 [K04399; EC 3.4.22.62]
Gadd45b (109691045): growth arrest and DNA damage-inducible protein GADD45 beta [K04402]
Gadd45g (109696612): growth arrest and DNA damage-inducible protein GADD45 gamma isoform X1 [K04402]
Gadd45a (109698312): growth arrest and DNA damage-inducible protein GADD45 alpha [K04402]
Tp53 (109674834): cellular tumor antigen p53 isoform X1 [K04451]
Max (109691135): protein max isoform X1 [K04453]
Akt3 (109686235): RAC-gamma serine/threonine-protein kinase [K04456; EC 2.7.11.1]
Akt2 (109688536): RAC-beta serine/threonine-protein kinase isoform X1 [K04456; EC 2.7.11.1]
Akt1 (109691810): RAC-alpha serine/threonine-protein kinase isoform X1 [K04456; EC 2.7.11.1]
Chuk (109681514): inhibitor of nuclear factor kappa-B kinase subunit alpha isoform X1 [K04467; EC 2.7.11.10]
Ccnd1 (109696351): G1/S-specific cyclin-D1 [K04503]
Bcl2l1 (109691766): bcl-2-like protein 1 isoform X1 [K04570]
Cdkn2b (109701109): cyclin-dependent kinase inhibitor 2B [K04685]
Xiap (109700263): E3 ubiquitin-protein ligase XIAP [K04725; EC 2.3.2.27]
Nfkbia (109697260): NF-kappa-B inhibitor alpha [K04734]
Rela (109687142): transcription factor p65 isoform X1 [K04735]
Lamc1 (109690242): laminin, gamma 1 [K05635]
Lamb1 (109690109): laminin, beta 1 [K05636]
Lama2 (109695361): LOW QUALITY PROTEIN: laminin subunit alpha-2 [K05637]
Lama1 (109703366): laminin subunit alpha-1 isoform X1 [K05637]
Fn1 (109697804): fibronectin isoform X1 [K05717]
Itgb1 (109697920): integrin beta-1 isoform X1 [K05719]
Ptk2 (109681968): focal adhesion kinase 1 isoform X1 [K05725; EC 2.7.10.2]
Col4a5 (109675075): collagen alpha-5(IV) chain [K06237]
Col4a6 (109675515): collagen alpha-6(IV) chain-like [K06237]
109685428: LOW QUALITY PROTEIN: collagen alpha-6(IV) chain-like [K06237]
Col4a2 (109687712): collagen alpha-2(IV) chain [K06237]
Col4a1 (109687757): collagen alpha-1(IV) chain [K06237]
Col4a4 (109696747): collagen alpha-4(IV) chain [K06237]
Col4a3 (109696748): collagen alpha-3(IV) chain isoform X1 [K06237]
Lama3 (109674257): laminin, alpha 3/5 [K06240]
109675263: laminin, alpha 3/5 [K06240]
Lama5 (109689091): laminin, alpha 3/5 [K06240]
Lama4 (109699573): laminin, alpha 4 [K06241]
Lamb2 (109691976): laminin, beta 2 [K06243]
Lamb3 (109697854): laminin, beta 3 [K06244]
Lamb4 (109701398): laminin, beta 4 [K06245]
Lamc2 (109690249): laminin, gamma 2 [K06246]
Lamc3 (109687632): laminin, gamma 3 [K06247]
Itga2b (109686433): integrin alpha-IIb [K06476]
Itga2 (109696854): integrin alpha-2 [K06481]
Itga3 (109691414): integrin alpha-3 isoform X1 [K06482]
Itga6 (109700950): LOW QUALITY PROTEIN: integrin alpha-6 [K06485]
Itgav (109686646): LOW QUALITY PROTEIN: integrin alpha-V [K06487]
Rb1 (109691094): retinoblastoma-associated protein isoform X1 [K06618]
E2f3 (109697329): transcription factor E2F3 isoform X1 [K06620]
Cdkn1b (109701269): cyclin-dependent kinase inhibitor 1B [K06624]
Cdkn1a (109696503): cyclin-dependent kinase inhibitor 1 [K06625]
Ccne1 (109693086): G1/S-specific cyclin-E1 [K06626]
Ccne2 (109695602): G1/S-specific cyclin-E2 [K06626]
Ikbkb (109696400): inhibitor of nuclear factor kappa-B kinase subunit beta isoform X1 [K07209; EC 2.7.11.10]
Ikbkg (109691919): NF-kappa-B essential modulator isoform X1 [K07210]
Rxra (109695052): retinoid X receptor alpha [K08524]
Rxrb (109686703): retinoid X receptor beta [K08525]
Rxrg (109693624): retinoid X receptor gamma [K08526]
Rarb (109679278): retinoic acid receptor beta [K08528]
109679656: cytochrome c [K08738]
109690717: cytochrome c [K08738]
Cycs (109697493): cytochrome c [K08738]
109693815: transcription factor E2F2 [K09389]
E2f2 (109693824): transcription factor E2F2 [K09389]
Traf4 (109685873): TNF receptor-associated factor 4 [K09848]
Traf5 (109692314): TNF receptor-associated factor 5 isoform X1 [K09849]
Ddb2 (109696190): DNA damage-binding protein 2 isoform X1 [K10140]
Zbtb17 (109692558): zinc finger and BTB domain-containing protein 17 [K10500]
Ptgs2 (109685138): prostaglandin G/H synthase 2 [K11987; EC 1.14.99.1]
Nos2 (109693015): nitric oxide synthase, inducible [K13241; EC 1.14.13.39]
Bak1 (109686692): bcl-2 homologous antagonist/killer [K14021]
Birc2 (109689097): baculoviral IAP repeat-containing protein 2 isoform X1 [K16060]
Birc3 (109689098): baculoviral IAP repeat-containing protein 3 [K16060]
Birc7 (109692853): baculoviral IAP repeat-containing protein 7/8 [K16061]
E2f1 (109690765): LOW QUALITY PROTEIN: transcription factor E2F1 [K17454]
